A KEGG organism pathway
Organism: Thermodesulfatator indicus (Prokaryotes > Bacteria > Thermodesulfobacteriota > Thermodesulfatator)
Projected from a reference pathway through KEGG orthologs, so not all of it need apply to this organism.

## Genes
Thein_2168: single-stranded-DNA-specific exonuclease RecJ [K07462; EC 3.1.-.-]
Thein_1686: single-strand binding protein [K03111]
Thein_1950: single-strand binding protein [K03111]
Thein_0879: DNA repair protein RecO [K03584]
Thein_1232: recombination protein RecR [K06187]
Thein_0600: recA protein [K03553]
Thein_1717: DNA polymerase I [K02335; EC 2.7.7.7]
Thein_0745: Holliday junction DNA helicase RuvA [K03550]
Thein_0746: Holliday junction DNA helicase RuvB [K03551; EC 5.6.2.4]
Thein_0744: crossover junction endodeoxyribonuclease RuvC [K01159; EC 3.1.21.10]
Thein_0618: ATP-dependent DNA helicase RecG [K03655; EC 5.6.2.4]
Thein_2031: DNA polymerase III, alpha subunit [K02337; EC 2.7.7.7]
Thein_1003: DNA polymerase III, beta subunit [K02338; EC 2.7.7.7]
Thein_1234: DNA polymerase III, subunits gamma and tau [K02343; EC 2.7.7.7]
Thein_0068: DNA polymerase III, delta subunit [K02340; EC 2.7.7.7]
Thein_0587: DNA polymerase III, delta prime subunit [K02341; EC 2.7.7.7]
Thein_0365: primosomal protein N' [K04066; EC 5.6.2.4]

Name of this pathway: Homologous recombination - Thermodesulfatator indicus
KEGG pathway tid03440
Class: Genetic Information Processing > Replication and repair

Homologous recombination (HR) is essential for the accurate repair of DNA double-strand breaks (DSBs), potentially lethal lesions. HR takes place in the late S-G2 phase of the cell cycle and involves the generation of a single-stranded region of DNA, followed by strand invasion, formation of a Holliday junction, DNA synthesis using the intact strand as a template, branch migration and resolution. It is investigated that RecA/Rad51 family proteins play a central role. The breast cancer susceptibility protein Brca2 and the RecQ helicase BLM (Bloom syndrome mutated) are tumor suppressors that maintain genome integrity, at least in part, through HR.
